Putrescine biosynthesis via agmatine pathway in Lentilactobacillus farraginis DSM 18382 = JCM 14108

Class: Amine and polyamine biosynthesis. Proteins placed by automatic annotation (unreviewed entries).

Sub-pathway: putrescine from N-carbamoylputrescine (transferase route)
Step 1 of 1: putrescine carbamoyltransferase (EC 2.1.3.6). Genes: ptcA (FD41_GL001135, X0PM19)
  carbamoyl phosphate + putrescine = N-carbamoylputrescine + phosphate + H(+) [RHEA:21936]
